Peptidoglycan biosynthesis in Micromonospora endophytica

Class: Cell wall biogenesis. Proteins placed by automatic annotation (unreviewed entries).

Member: D-alanine--D-alanine ligase (EC 6.3.2.4). Genes: ddl (C1I93_12775, A0A2W2CF37), ddl (C1I93_11810, A0A2W2D9J9), ddl (C1I93_02650, A0A2W2E6B4)
  2 D-alanine + ATP = D-alanyl-D-alanine + ADP + phosphate + H(+) [RHEA:11224]
Member: UDP-N-acetylmuramate dehydrogenase (EC 1.3.1.98). Genes: murB (C1I93_20020, A0A2W2CUZ1)
  UDP-N-acetyl-alpha-D-muramate + NADP(+) = UDP-N-acetyl-3-O-(1-carboxyvinyl)-alpha-D-glucosamine + NADPH + H(+) [RHEA:12248]
Member: UDP-N-acetylmuramoyl-L-alanine--D-glutamate ligase (EC 6.3.2.9); UDP-N-acetylmuramoyl-L-alanine--L-glutamate ligase (EC 6.3.2.53). Genes: murD2 (C1I93_03640, A0A2W2DSM3)
  UDP-N-acetyl-alpha-D-muramoyl-L-alanine + D-glutamate + ATP = UDP-N-acetyl-alpha-D-muramoyl-L-alanyl-D-glutamate + ADP + phosphate + H(+) [RHEA:16429]
  UDP-N-acetyl-alpha-D-muramoyl-L-alanine + L-glutamate + ATP = UDP-N-acetyl-alpha-D-muramoyl-L-alanyl-L-glutamate + ADP + phosphate + H(+) [RHEA:58816]
Member: UDP-N-acetylglucosamine 1-carboxyvinyltransferase (EC 2.5.1.7). Genes: murA (C1I93_26250, A0A2W2BJ02), murA (C1I93_15425, A0A2W2CUX6)
  phosphoenolpyruvate + UDP-N-acetyl-alpha-D-glucosamine = UDP-N-acetyl-3-O-(1-carboxyvinyl)-alpha-D-glucosamine + phosphate [RHEA:18681]
Member: UDP-N-acetylmuramate--L-alanine ligase (EC 6.3.2.8). Genes: murC (C1I93_21265, A0A2W2BW82)
  UDP-N-acetyl-alpha-D-muramate + L-alanine + ATP = UDP-N-acetyl-alpha-D-muramoyl-L-alanine + ADP + phosphate + H(+) [RHEA:23372]
Member: UDP-N-acetylmuramoyl-tripeptide--D-alanyl-D-alanine ligase (EC 6.3.2.10). Genes: murF (C1I93_29640, A0A2W2B971)
  D-alanyl-D-alanine + UDP-N-acetyl-alpha-D-muramoyl-L-alanyl-gamma-D-glutamyl-meso-2,6-diaminopimelate + ATP = UDP-N-acetyl-alpha-D-muramoyl-L-alanyl-gamma-D-glutamyl-meso-2,6-diaminopimeloyl-D-alanyl-D-alanine + ADP + phosphate + H(+) [RHEA:28374]
Member: phospho-N-acetylmuramoyl-pentapeptide-transferase (EC 2.7.8.13). Genes: mraY (C1I93_29645, A0A2W2BDM0)
  UDP-N-acetyl-alpha-D-muramoyl-L-alanyl-gamma-D-glutamyl-meso-2,6-diaminopimeloyl-D-alanyl-D-alanine + di-trans,octa-cis-undecaprenyl phosphate = di-trans,octa-cis-undecaprenyl diphospho-N-acetyl-alpha-D-muramoyl-L-alanyl-D-glutamyl-meso-2,6-diaminopimeloyl-D-alanyl-D-alanine + UMP [RHEA:28386]
Member: undecaprenyldiphospho-muramoylpentapeptide beta-N-acetylglucosaminyltransferase (EC 2.4.1.227). Genes: murG (C1I93_21260, A0A2W2CF48)
  di-trans,octa-cis-undecaprenyl diphospho-N-acetyl-alpha-D-muramoyl-L-alanyl-D-glutamyl-meso-2,6-diaminopimeloyl-D-alanyl-D-alanine + UDP-N-acetyl-alpha-D-glucosamine = di-trans,octa-cis-undecaprenyl diphospho-[N-acetyl-alpha-D-glucosaminyl-(1->4)]-N-acetyl-alpha-D-muramoyl-L-alanyl-D-glutamyl-meso-2,6-diaminopimeloyl-D-alanyl-D-alanine + UDP + H(+) [RHEA:31227]
Member: lipid II isoglutaminyl synthase (glutamine-hydrolyzing) (EC 6.3.5.13); glutaminase (EC 3.5.1.2). Genes: gatD (C1I93_28335, A0A2W2BIJ3)
  beta-D-GlcNAc-(1->4)-Mur2Ac(oyl-L-Ala-gamma-D-Glu-L-Lys-D-Ala-D-Ala)-di-trans,octa-cis-undecaprenyl diphosphate + L-glutamine + ATP + H2O = beta-D-GlcNAc-(1->4)-Mur2Ac(oyl-L-Ala-D-isoglutaminyl-L-Lys-D-Ala-D-Ala)-di-trans,octa-cis-undecaprenyl diphosphate + L-glutamate + ADP + phosphate + H(+) [RHEA:57928]
  L-glutamine + H2O = L-glutamate + NH4(+) [RHEA:15889]
Member: lipid II isoglutaminyl synthase (glutamine-hydrolyzing) (EC 6.3.5.13). Genes: murT (C1I93_28340, A0A2W2BF78)
  beta-D-GlcNAc-(1->4)-Mur2Ac(oyl-L-Ala-gamma-D-Glu-L-Lys-D-Ala-D-Ala)-di-trans,octa-cis-undecaprenyl diphosphate + L-glutamine + ATP + H2O = beta-D-GlcNAc-(1->4)-Mur2Ac(oyl-L-Ala-D-isoglutaminyl-L-Lys-D-Ala-D-Ala)-di-trans,octa-cis-undecaprenyl diphosphate + L-glutamate + ADP + phosphate + H(+) [RHEA:57928]
  beta-D-GlcNAc-(1->4)-Mur2Ac(oyl-L-Ala-gamma-D-O-P-Glu-L-Lys-D-Ala-D-Ala)-di-trans,octa-cis-undecaprenyl diphosphate + NH4(+) = beta-D-GlcNAc-(1->4)-Mur2Ac(oyl-L-Ala-D-isoglutaminyl-L-Lys-D-Ala-D-Ala)-di-trans,octa-cis-undecaprenyl diphosphate + phosphate + H(+) [RHEA:57932]
  beta-D-GlcNAc-(1->4)-Mur2Ac(oyl-L-Ala-gamma-D-Glu-L-Lys-D-Ala-D-Ala)-di-trans,octa-cis-undecaprenyl diphosphate + ATP = beta-D-GlcNAc-(1->4)-Mur2Ac(oyl-L-Ala-gamma-D-O-P-Glu-L-Lys-D-Ala-D-Ala)-di-trans,octa-cis-undecaprenyl diphosphate + ADP [RHEA:59488]
Other members. Genes: C1I93_24520 (A0A2W2C7Z5), C1I93_13450 (A0A2W2CZ13), C1I93_13455 (A0A2W2D7W9), C1I93_06630 (A0A2W2DH41)
